Organism: Haloferax elongans ATCC BAA-1513. Proteins placed by automatic annotation (unreviewed entries).

Sub-pathway: L-alanine and anthranilate from L-kynurenine
Step 1 of 1: kynureninase (EC 3.7.1.3). Genes: C453_15468 (M0HFK1)
  L-kynurenine + H2O = anthranilate + L-alanine + H(+) [RHEA:16813]
  3-hydroxy-L-kynurenine + H2O = 3-hydroxyanthranilate + L-alanine + H(+) [RHEA:25143]

Pathway: L-kynurenine degradation (amino-acid degradation) in Haloferax elongans ATCC BAA-1513.
